A KEGG organism pathway
Organism: Crocuta crocuta (spotted hyena) (Eukaryotes > Animals > Mammals > Carnivora)
Genes are placed on KEGG's reference pathway by orthology. The organism may not use every step.
Only part of this genome's gene assignments is listed here.

[Interactions and regulation (reference wiring, genes placed by orthology)]
- SHH inhibits PTCH1.
- TP53 has lost its interaction with CDKN1A, GADD45G/GADD45B/GADD45A, BAX, BAK1, DDB2 and POLK.
- SMO activates SUFU.
- SUFU has lost its interaction with GLI1/GLI2/GLI3.
- GLI1/GLI2/GLI3 induces expression of BMP2/BMP4, HHIP, GLI1, PTCH1/PTCH2 and WNT2 group (WNT2, WNT2B, WNT4, WNT5B, WNT5A, WNT6, WNT7B, WNT7A, WNT9B, WNT10A, WNT10B, WNT11, WNT16, WNT1).
- WNT2 group activates FZD2 group (FZD2, FZD3, FZD4, FZD5, FZD8, FZD6, FZD7, FZD1, FZD10, FZD9).
- FZD2 group activates DVL2/DVL3/DVL1.
- DVL2/DVL3/DVL1 inhibits GSK3B.
- GSK3B inhibits CTNNB1.
- CTNNB1 activates TCF7/TCF7L2.
- KIF7 binds SUFU.

[Genes]
- WNT2 (144224931): wingless-type MMTV integration site family, member 2 [K00182]
- WNT2B (144244847): wingless-type MMTV integration site family, member 2 [K00182]
- WNT4 (144241259): wingless-type MMTV integration site family, member 4 [K00408]
- WNT5B (144227389): wingless-type MMTV integration site family, member 5 [K00444]
- WNT5A (144241963): wingless-type MMTV integration site family, member 5 [K00444]
- WNT6 (144218706): wingless-type MMTV integration site family, member 6 [K00445]
- WNT7B (144226590): wingless-type MMTV integration site family, member 7 [K00572]
- WNT7A (144231277): wingless-type MMTV integration site family, member 7 [K00572]
- WNT9B (144244975): protein Wnt-9b [K01064]
- WNT10A (144218691): wingless-type MMTV integration site family, member 10 [K01357]
- WNT10B (144222875): wingless-type MMTV integration site family, member 10 [K01357]
- WNT11 (144242904): wingless-type MMTV integration site family, member 11 [K01384]
- WNT16 (144239228): wingless-type MMTV integration site family, member 16 [K01558]
- APC (144225929): adenomatosis polyposis coli protein [K02085]
- APC2 (144228712): adenomatosis polyposis coli protein [K02085]
- CTNNB1 (144223567): catenin beta 1 [K02105]
- AXIN1 (144230391): axin 1 [K02157]
- BAX (144217673): apoptosis regulator BAX [K02159]
- FZD2 (144217979): frizzled 2 [K02235]
- FZD3 (144236083): frizzled 3 [K02329]
- DVL2 (144217219): segment polarity protein dishevelled [K02353]
- DVL3 (144223633): segment polarity protein dishevelled [K02353]
- DVL1 (144231445): segment polarity protein dishevelled [K02353]
- FZD4 (144243837): frizzled 4 [K02354]
- FZD5 (144237832): frizzled 5/8 [K02375]
- FZD8 (144238031): frizzled 5/8 [K02375]
- FZD6 (144218349): frizzled 6 [K02376]
- FZD7 (144217875): frizzled 1/7 [K02432]
- FZD1 (144233790): frizzled 1/7 [K02432]
- TCF7 (144235191): transcription factor 7 [K02620]
- FZD10 (144229620): frizzled 9/10 [K02842]
- FZD9 (144242839): frizzled 9/10 [K02842]
- GSK3B (144242007): glycogen synthase kinase 3 beta [K03083; EC 2.7.11.26]
- WNT1 (144222876): wingless-type MMTV integration site family, member 1 [K03209]
- POLK (144228109): DNA polymerase kappa [K03511; EC 2.7.7.7]
- AXIN2 (144244984): axin 2 [K04385]
- GADD45G (144227652): growth arrest and DNA-damage-inducible protein [K04402]
- GADD45B (144228684): growth arrest and DNA-damage-inducible protein [K04402]
- GADD45A (144241745): growth arrest and DNA-damage-inducible protein [K04402]
- TP53 (144217086): tumor protein p53 [K04451]
- TCF7L2 (144244218): transcription factor 7-like 2 [K04491]
- BMP4 (144235516): bone morphogenetic protein 4 [K04662]
- PTCH1 (144219489): patched 1 [K06225]
- SMO (144237092): smoothened [K06226]
- SUFU (144218476): suppressor of fused [K06229]
- GLI3 (144245813): zinc finger protein GLI3 [K06230]
- HHIP (144224839): hedgehog interacting protein [K06231]
- CDKN1A (144224071): cyclin-dependent kinase inhibitor 1A [K06625]
- DDB2 (144234150): DNA damage-binding protein 2 [K10140]
- PTCH2 (144221653): patched 2 [K11101]
- SHH (144229587): sonic hedgehog [K11988]
- BAK1 (144223972): Bcl-2 homologous antagonist/killer [K14021]
- GLI1 (144226210): zinc finger protein GLI1 [K16797]
- GLI2 (144224340): zinc finger protein GLI2 [K16798]
- KIF7 (144240014): kinesin family member 7 [K18806]
- BMP2 (144219195): bone morphogenetic protein 2 [K21283]

Name of this pathway: Basal cell carcinoma - Crocuta crocuta (spotted hyena)
KEGG pathway ccru05217
Class: Human Diseases > Cancer: specific types
